Target: Dstyk
Organism: Rattus norvegicus (translated from human by orthology)
Evidence: text mining, prediction, high-throughput screens or automatic expansion of pathway diagrams; not curated as such by hand
Identifier: Q6XUX2
Protein name: Dual serine/threonine and tyrosine protein kinase

Text-mined or predicted regulation:
Tp53 (Cellular tumor antigen p53) regulates transcription of Dstyk [PAZAR, DoRothEA confidence D; PMID 21394211]
Transcription factors without a cited paper, each regulates transcription of Dstyk: A0A0G2K331, A6IQQ6, A6IYS9, E2f5, Hmbox1, Irf9, Sox6, Tcf7, Tead2, Znf24 [ReMap, DoRothEA confidence D]; A0A8I5ZMQ8, Ets1, Fos, Foxa1, Foxp1, Gata3, Hnf4a, Spi1, Tfap2c [PAZAR, DoRothEA confidence D]; A6KCI3 [HOCOMOCO, ReMap, DoRothEA confidence C]; Egr1, Zfp263 [ENCODE-proximal, PAZAR, DoRothEA confidence D]; Mitf [ARACNe-GTEx, PAZAR, DoRothEA confidence D]; Six5 [ENCODE-proximal]